# External stimuli response

Organism: Solanum lycopersicum
Source: MapMan bin assignment (PLAZA 5.0)

External stimuli response > light (61):
- LOC101248972 (transcription factor BHLH094)
- LOC101266900 (transcription factor HBI1)
- Solyc11g068380.1
- LOC101258392 (protein FAR-RED IMPAIRED RESPONSE 1)
- Solyc09g063010.4
- Solyc11g068390.1
- LOC101262401 (transcription factor bHLH78-like)
- LOC101251469 (transcription factor bHLH74)
- PHOT1 (phototropin-1)
- phyA (Phytochrome A)
- LOC101263562 (protein PHYTOCHROME KINASE SUBSTRATE 4)
- Solyc09g075080.3
- PHYB1 (phytochrome B1)
- Solyc06g053730.1
- LOC101263721 (basic helix-loop-helix (bHLH) DNA-binding superfamily protein)
- LOC101261258 (transcription factor bHLH49-like)
- PHOT2 (phototropin-2)
- LOC101263834 (protein SPA1-RELATED 2)
- LOC101255122 (protein TWIN LOV 1-like)
- LOC101252996 (protein PHYTOCHROME KINASE SUBSTRATE 3)
- PHYE (phytochrome E)
- LOC101249698 (E3 ubiquitin-protein ligase COP1-like)
- LOC101260141 (transcription factor PIF1)
- LOC101249027 (protein SUPPRESSOR OF PHYA-105 1-like)
- LOC101250947 (protein GRAVITROPIC IN THE LIGHT 1)
- LOC101258849 (transcription factor bHLH75)
- LOC101258346 (protein GIGANTEA-like)
- PHYF (phytochrome F)
- LOC101264929 (protein PHYTOCHROME KINASE SUBSTRATE 1)
- LOC101254201 (transcription factor bHLH49)
- HY5 (THY5 protein)
- LOC101268319 (transcription factor bHLH62)
- LOC101248211 (basic helix-loop-helix protein 80-like)
- LOC101257162 (transcription factor BHLH089-like)
- LOC101267506 (protein PHYTOCHROME KINASE SUBSTRATE 3)
- LOC101255788 (protein GIGANTEA)
- Cry1b (cryptochrome 1b)
- LOC101252303 (transcription factor PIF4)
- LOC101252729 (transcription factor bHLH63)
- Solyc04g005220.3
- LLP (LOV/LOV protein)
- LOC101262760 (F-box/kelch-repeat protein)
- Cry3 (cryptochrome DASH, chloroplastic/mitochondrial-like)
- LOC101252363 (transcription factor BEE 2)
- LOC101257639 (transcription factor BEE 1-like)
- LOC101259171 (root phototropism protein 2)
- PHYB2 (phytochrome B2)
- CRY1a (cryptochrome 1)
- Solyc11g005190.3
- LOC101258908 (transcription factor bHLH48)
- CRY2 (cryptochrome 2)
- LOC101267355 (transcription factor PIF3)
- bHLH1 (basic helix-loop-helix)
- LOC101264052 (uncharacterized LOC101264052)
- LOC101256896 (protein FAR-RED ELONGATED HYPOCOTYL 3)
- LOC101245513 (protein FAR-RED-ELONGATED HYPOCOTYL 1-LIKE)
- COP1 (putative E3 ubiquitin-protein ligase COP1)
- Solyc07g017750.4
- Solyc03g119390.4
- Solyc09g057710.4
- Solyc01g005300.4

External stimuli response > symbiont (44):
- Solyc01g005630.3
- Solyc11g071880.3
- Solyc01g079370.4
- LOC101259422 (DELLA protein RGL1-like)
- LOC101256430 (protein NLP2)
- Solyc10g044900.3
- Solyc09g083260.4
- ERF-H18 (ethylene response factor H.18)
- Solyc06g009610.1
- Solyc05g053420.1
- ERF-H19 (ethylene response factor H.19)
- LOC101260431 (protein NLP4)
- Solyc07g020870.3
- Solyc05g008570.3
- Solyc03g119800.3
- LYK10 (LysM receptor-like kinase 10)
- LOC101245353 (putative E3 ubiquitin-protein ligase LIN-1)
- Solyc02g089900.1
- LOC101248744 (glycerol-3-phosphate acyltransferase RAM2)
- LOC101246738 (protein NLP9-like)
- LOC101261388 (GRAS family protein RAM1-like)
- LOC100037503 (protein NODULATION SIGNALING PATHWAY 1)
- Solyc08g082750.3
- Solyc03g110950.1
- ABCG24 (ABC transporter G family member 24)
- LOC101245636 (ethylene-responsive transcription factor ERN3-like)
- LOC778339 (low affinity inorganic phosphate transporter 5)
- PT4 (mycorrhiza-inducible inorganic phosphate transporter)
- SYMRK (symbiosis receptor-like kinase)
- LOC101249495 (calcium and calcium/calmodulin-dependent serine/threonine-protein kinase-like)
- LOC138349168 (AP2-like ethylene-responsive transcription factor At1g16060)
- LOC101247422 (probable inactive receptor kinase At2g26730)
- LOC101268315 (DELLA protein RGL2-like)
- LOC101261639 (protein NLP7-like)
- Lyk9 (LysM receptor-like kinase 9)
- LOC101260397 (protein NLP9)
- LOC101265019 (glycerol-3-phosphate acyltransferase RAM2-like)
- LOC101251144 (protein NODULATION SIGNALING PATHWAY 2)
- Solyc01g059960.1
- Solyc01g097430.4
- LOC101263773 (protein VAPYRIN-like)
- Solyc10g080650.3
- Rmc (CYCLOPS/IPD3-like protein)
- LOC101248529 (ethylene-responsive transcription factor ERN1-like)

External stimuli response > virus (21):
- LOC101247660 (plasmodesmata-located protein 8)
- LOC101247784 (ADP-ribosylation factor-like protein 8a)
- LOC101252618 (tobamovirus multiplication protein 3)
- LOC101253646 (plasmodesmata-located protein 7)
- LOC101254552 (ADP-ribosylation factor-like protein 8c)
- LOC101260890 (protein BTR1-like)
- LOC101261625 (plasmodesmata-located protein 7-like)
- LOC101262238 (tobamovirus multiplication protein 2A)
- LOC101264067 (plasmodesmata-located protein 2-like)
- LOC101264942 (plasmodesmata-located protein 3)
- LOC101265202 (plasmodesmata-located protein 2)
- LOC101266125 (protein BTR1)
- LOC101266697 (ADP-ribosylation factor-like protein 8b)
- LOC101267523 (protein ESSENTIAL FOR POTEXVIRUS ACCUMULATION 1)
- LOC104645674 (ADP-ribosylation factor-like protein)
- Solyc04g007950.4
- Solyc05g055930.2
- Solyc09g005240.3
- TH1 (tobamovirus multiplication 1 homolog)
- TH2 (tobamovirus multiplication 1 homolog 2)
- TH3 (tobamovirus multiplication 1 homolog 3)

External stimuli response > multi-stress (1):
LOC101251222

External stimuli response > carbon dioxide (8):
- LOC101268747 (serine/threonine-protein kinase 54-like)
- LOC101248565 (serine/threonine-protein kinase 52)
- LOC101256600 (protein DETOXIFICATION 56-like)
- LOC101263506 (serine/threonine/tyrosine-protein kinase HT1)
- LOC101268620 (serine/threonine-protein kinase SRK2E)
- LOC101257779 (serine/threonine-protein kinase 52)
- Solyc08g079730.2
- LOC101251143 (serine/threonine/tyrosine-protein kinase HT1-like)

External stimuli response > gravity (15):
LOC101261934 LOC101250502 Solyc06g062970.3 LOC101250463 Solyc12g049380.3 Solyc05g006240.4 LOC101255150 LOC101260719 Solyc09g007060.2 LOC101252392 LOC101266631 Solyc08g014030.1 LOC101262675 LOC101254650 LOC101251373

External stimuli response > temperature (27):
- LOC101247860 (uncharacterized LOC101247860)
- LOC101266872 (cold-responsive protein kinase 1)
- Solyc01g111300.4
- LOC101246442 (heat stress transcription factor A-1b-like)
- ICE1a (transcription factor ICE1-like)
- PHYB1 (phytochrome B1)
- hsp100/ClpB (heat shock protein)
- Solyc03g033500.4
- LOC101266110 (transcription factor ICE1)
- LOC101258888 (heat shock factor protein HSF8)
- LOC101249407 (glycine-rich protein 2-like)
- Solyc07g045270.2
- LOC101259923 (heat stress transcription factor A-1)
- LOC101259298 (glycine-rich protein 2-like)
- Solyc02g083800.4
- Solyc06g082560.3
- PHYB2 (phytochrome B2)
- LOC101055518 (Hop-interacting protein THI030)
- LOC109119806 (dehydration-responsive element-binding protein 1A)
- LOC101254583 (chaperone protein ClpB1)
- PHYE (phytochrome E)
- HsfA1a (heat stress transcription factor HsfA1a)
- LOC101263432 (GPCR-type G protein 1)
- LOC101263186 (dehydration-responsive element-binding protein 1A)
- LOC101266887 (cyclic nucleotide-gated ion channel 2)
- LOC101265046 (cold-responsive protein kinase 1-like)
- CBF1 (C-repeat-binding factor-1)

External stimuli response > drought (2):
LOC101255013, LOC101268560

External stimuli response > salinity (15):
cbl, CBL10, GAI, LOC101252377, LOC101258661, LOC101259693, LOC101262579, LOC101265432, Solyc04g018090.2, Solyc04g018100.4, Solyc05g018760.3, Solyc07g045190.3, Solyc10g086380.1, Solyc12g006230.3, sos1

External stimuli response > toxic compounds (19):
LOC101258631, MT2, MTA, LOC101256964, MT4, LOC101253845, MT3, Solyc12g044530.3, Solyc01g097140.4, Solyc12g013830.2, ABCC6, Solyc09g072620.4, LOC101262767, LOC101257315, LOC101247880, LOC101256467, LOC101266732, LOC101262552, LEMT1

External stimuli response > damage (3):
- Solyc04g053145.1
- PORK1 (receptor-like kinase PORK1)
- LOC101262106 (uncharacterized LOC101262106)

External stimuli response > pathogen (141):
- Bs4 (bacterial spot disease resistance protein 4)
- EDS1 (protein EDS1)
- LOC101244389 (defensin-like protein 1)
- LOC101244924 (SNI1-like protein)
- LOC101244988 (TMV resistance protein N-like)
- LOC101245240 (protein PHLOEM PROTEIN 2-LIKE A5)
- LOC101245373 (calmodulin-binding protein 60 D)
- LOC101245581 (serine/threonine-protein kinase PBL27)
- LOC101246309 (senescence-associated carboxylesterase 101)
- LOC101247526 (transcription factor TGA2.3-like)
- LOC101248007 (disease resistance protein Roq1-like)
- LOC101248239 (disease resistance protein RUN1)
- LOC101248289 (calmodulin-binding protein 60 A-like)
- LOC101248357 (TMV resistance protein N-like)
- LOC101248708 (RPM1-interacting protein 4)
- LOC101248759 (protein SAR DEFICIENT 1)
- LOC101248836 (defensin-like protein)
- LOC101249140 (defensin-like protein)
- LOC101249560 (RPM1-interacting protein 4)
- LOC101250267 (RPM1-interacting protein 4)
- LOC101251120 (protein NDR1-like)
- LOC101251600 (serine/threonine-protein kinase RIPK)
- LOC101251733 (probable disease resistance protein At5g66900)
- LOC101251737 (probable carboxylesterase SOBER1-like)
- LOC101252213 (receptor-like cytoplasmic kinase 176)
- LOC101252842 (aminotransferase ALD1, chloroplastic)
- LOC101253190 (probable serine/threonine-protein kinase PBL11)
- LOC101253732 (lysM domain-containing GPI-anchored protein 2)
- LOC101253784 (disease resistance protein RPV1-like)
- LOC101254091 (disease resistance protein RPV1)
- LOC101254208 (serine/threonine-protein kinase PCRK1)
- LOC101254517 (disease resistance protein Roq1-like)
- LOC101255079 (calmodulin-binding protein 60 A-like)
- LOC101255212 (defensin-like protein)
- LOC101255381 (calmodulin-binding protein 60 A-like)
- LOC101255483 (probable LRR receptor-like serine/threonine-protein kinase At1g74360)
- LOC101255677 (calmodulin-binding protein 60 B)
- LOC101255877 (defensin Ec-AMP-D2-like)
- LOC101255950 (calmodulin-binding protein 60 B)
- LOC101256183 (serine/threonine-protein kinase PBS1)
- LOC101256262 (protein SAR DEFICIENT 1-like)
- LOC101256297 (probable LRR receptor-like serine/threonine-protein kinase At1g74360)
- LOC101256576 (calmodulin-binding protein 60 A)
- LOC101257028 (lipase-like PAD4)
- LOC101258609 (probable serine/threonine-protein kinase PBL7)
- LOC101258974 (probable flavin-containing monooxygenase 1)
- LOC101259252 (protein SAR DEFICIENT 4)
- LOC101259509 (LRR receptor-like serine/threonine-protein kinase FLS2)
- LOC101260038 (probable serine/threonine-protein kinase PBL9)
- LOC101260601 (senescence-associated carboxylesterase 101)
- LOC101260623 (RPM1-interacting protein 4)
- LOC101261838 (polygalacturonase inhibitor protein)
- LOC101261950 (probable serine/threonine-protein kinase PBL7)
- LOC101262160 (probable serine/threonine-protein kinase PBL11)
- LOC101263528 (defensin-like protein 1)
- LOC101263667 (LRR receptor-like serine/threonine-protein kinase FLS2)
- LOC101264419 (probable disease resistance protein At4g33300)
- LOC101265518 (serine/threonine-protein kinase RIPK-like)
- LOC101265700 (uncharacterized LOC101265700)
- LOC101265838 (uncharacterized LOC101265838)
- LOC101267354 (calmodulin-binding protein 60 B)
- LOC101267733 (receptor-like cytoplasmic kinase PCRK1-like)
- LOC101267766 (TMV resistance protein N-like)
- LOC101268143 (sigma factor binding protein 1, chloroplastic)
- LOC101268751 (TMV resistance protein N-like)
- LOC101268787 (WRKY transcription factor 33B)
- LOC101268806 (calmodulin-binding protein 60 D)
- LOC109120437 (probable LRR receptor-like serine/threonine-protein kinase At3g47570)
- LOC138348015 (toll/interleukin-1 receptor-like protein)
- LOC543600 (transcription factor TGA2.2)
- LOC543684 (auxin-regulated dual specificity cytosolic kinase)
- LYK1 (LysM receptor-like kinase)
- Lyk13 (LysM receptor-like kinase 13)
- Lyk2 (LysM receptor-like kinase 2)
- NPR1 (regulatory protein NPR1)
- SERK3A (somatic embryogenesis receptor kinase 3A)
- SERK3B (somatic embryogenesis receptor kinase 3B)
- Solyc01g008800.3
- Solyc01g011435.1
- Solyc01g011495.1
- Solyc01g017870.2
- Solyc01g066020.3
- Solyc01g102840.3
- Solyc01g102850.3
- Solyc01g102880.3
- Solyc01g113620.3
- Solyc02g032200.4
- Solyc02g081040.4
- Solyc02g081050.4
- Solyc03g113940.4
- Solyc04g007320.3
- Solyc04g072470.4
- Solyc04g072570.3
- Solyc04g082260.4
- Solyc05g012170.3
- Solyc05g012172.1
- Solyc05g012173.1
- Solyc05g012177.1
- Solyc05g024360.1
- Solyc05g025820.4
- Solyc06g005500.4
- Solyc07g005655.1
- Solyc07g007710.4
- Solyc07g007730.4
- Solyc07g007755.1
- Solyc07g008610.3
- Solyc07g009020.2
- Solyc07g009050.3
- Solyc07g009080.4
- Solyc07g009100.3
- Solyc07g009265.1
- Solyc07g016120.3
- Solyc07g052770.2
- Solyc07g052780.3
- Solyc07g055390.1
- Solyc07g150108.1
- Solyc07g150139.1
- Solyc08g005440.3
- Solyc08g006430.4
- Solyc09g014480.3
- Solyc09g014590.3
- Solyc09g074440.3
- Solyc09g075720.4
- Solyc10g012190.3
- Solyc10g074443.1
- Solyc10g074447.1
- Solyc10g074465.1
- Solyc10g078440.2
- Solyc11g006260.2
- Solyc11g006950.3
- Solyc11g011080.3
- Solyc11g062150.3
- Solyc11g072290.3
- Solyc12g005230.3
- Solyc12g096880.3
- Solyc12g097020.2
- TGA2 (transcription factor TGA2)
- TGA5 (transcription factor TGA5)
- TGAS118 (gamma-thionin)
- TPP3 (defensin TPP3)
- WRKY31 (WRKY transcription factor 31)

Identifier: 26
Child terms with annotated genes: External stimuli response > light (61); External stimuli response > symbiont (44); External stimuli response > virus (21); External stimuli response > multi-stress (1); External stimuli response > carbon dioxide (8); External stimuli response > gravity (15); External stimuli response > temperature (27); External stimuli response > drought (2); External stimuli response > salinity (15); External stimuli response > toxic compounds (19); External stimuli response > damage (3); External stimuli response > pathogen (141)
